Efferocytosis - Chromobacterium paludis
KEGG pathway chrm04148
Organism: Chromobacterium paludis (Prokaryotes > Bacteria > Betaproteobacteria > Chromobacterium)
Genes are placed on KEGG's reference pathway by orthology. The organism may not use every step.
Class: Cellular Processes > Transport and catabolism

Genes
- FYK34_17595: arginase family protein [K01476; EC 3.5.3.1]
- petA (FYK34_00055): ubiquinol-cytochrome c reductase iron-sulfur subunit [K00411; EC 7.1.1.8]
- petA (FYK34_20210): ubiquinol-cytochrome c reductase iron-sulfur subunit [K00411; EC 7.1.1.8]
